Nonribosomal peptide structures - Roseobacter fucihabitans
KEGG pathway rfu01054
Organism: Roseobacter fucihabitans (Prokaryotes > Bacteria > Alphaproteobacteria > Roseobacter)
The steps and any description are KEGG's general ones. This genome's genes are matched to them by orthology.
Class: Metabolism > Metabolism of terpenoids and polyketides

Genes
  ROLI_027710: Aspartate racemase [K01779; EC 5.1.1.13]
